Amine and polyamine biosynthesis

Organism: Cicer arietinum
Source: Plant Reactome R-CAR-5096066; GO: amine biosynthetic process (GO:0009309)

Inferred computationally, by protein orthology, from the curated rice pathway; names of forms and residue numbers follow that pathway's proteins.

Part of: Metabolism and regulation
Sub-pathways:
- Putrescine biosynthesis I
- Putrescine biosynthesis II
- Putrescine biosynthesis III
- Spermine biosynthesis
- Spermidine biosynthesis
- Allantoin degradation

Participating genes (sub-pathways included) (18): Ca_00147, Ca_00148, Ca_00279, Ca_00374, Ca_01946, Ca_03963, Ca_04858, Ca_07065, Ca_09395, Ca_12098, Ca_12795, Ca_13241, Ca_14505, Ca_15428, Ca_15995, Ca_17373, Ca_22154, Ca_22314